A KEGG organism pathway
Organism: Rhizobium ruizarguesonis (Prokaryotes > Bacteria > Alphaproteobacteria > Rhizobium)
Genes are placed on KEGG's reference pathway by orthology. The organism may not use every step.

Reactions
* L-Aspartate => 4-Phospho-L-aspartate. ATP + L-Aspartate <=> ADP + 4-Phospho-L-aspartate (R00480, EC 2.7.2.4). Catalysed by aspartate kinase: J3P73_22190, J3P73_36090.
* Sulfate => Adenylyl sulfate. ATP + Sulfate <=> Diphosphate + Adenylyl sulfate (R00529, EC 2.7.7.4). Catalysed by sulfate adenylyltransferase subunit 1: cysN (J3P73_07125); sulfate adenylyltransferase subunit 2: cysD (J3P73_07130).
* Pyruvate + L-Aspartate 4-semialdehyde => (2S,4S)-4-Hydroxy-2,3,4,5-tetrahydrodipicolinate. L-Aspartate 4-semialdehyde + Pyruvate <=> (2S,4S)-4-Hydroxy-2,3,4,5-tetrahydrodipicolinate + H2O (R10147, EC 4.3.3.7). Catalysed by 4-hydroxy-tetrahydrodipicolinate synthase: J3P73_08455, J3P73_16585, J3P73_18540, J3P73_22890, dapA (J3P73_23155), J3P73_24560, dapA (J3P73_25100), J3P73_25225, J3P73_25680, J3P73_26640, J3P73_27825, J3P73_33150.
* (2S,4S)-4-Hydroxy-2,3,4,5-tetrahydrodipicolinate => 2,3,4,5-Tetrahydrodipicolinate. 2,3,4,5-Tetrahydrodipicolinate + NAD+ + H2O <=> (2S,4S)-4-Hydroxy-2,3,4,5-tetrahydrodipicolinate + NADH + H+ (R04198, EC 1.17.1.8). Catalysed by 4-hydroxy-tetrahydrodipicolinate reductase: J3P73_01145, J3P73_15370.
* (2S,4S)-4-Hydroxy-2,3,4,5-tetrahydrodipicolinate => 2,3,4,5-Tetrahydrodipicolinate. 2,3,4,5-Tetrahydrodipicolinate + NADP+ + H2O <=> (2S,4S)-4-Hydroxy-2,3,4,5-tetrahydrodipicolinate + NADPH + H+ (R04199, EC 1.17.1.8). Catalysed by 4-hydroxy-tetrahydrodipicolinate reductase: J3P73_01145, J3P73_15370.

Other genes on the map
* J3P73_24405: aspartate-semialdehyde dehydrogenase [K00133; EC 1.2.1.11]
* J3P73_36085: aspartate-semialdehyde dehydrogenase [K00133; EC 1.2.1.11]

This pathway is Monobactam biosynthesis - Rhizobium ruizarguesonis.
KEGG pathway rrg00261
Class: Metabolism > Biosynthesis of other secondary metabolites

Monobactams are beta-lactam antibiotics containing a monocyclic beta-lactam nucleus, which is structurally different from penicillin and cephalosporin core structures with another fused ring. This diagram shows biosynthesis of nocardicin A, a naturally occurring monobactam, via the pentapeptide formed by condensation of L-4-hydroxyphenylglycine (L-pHPG), L-arginine and L-serine. Other naturally occurring monobactams are also shown but the biosynthetic pathway is not yet fully characterized. Sulfazecin and other 3-aminomonobactamic acid derivatives are derived from serine or threonine, and tabtoxinine-beta-lactam is a phytotoxin. Aztreonam, a synthetic monobactam originally isolated as SQ 26,180 from Chromobacterium violaceum, is the first clinically used monobactam.
